Bacillus velezensis ZeaDK315Endobac16

Carbohydrate-active enzymes of this genome, by CAZy family (locus or protein name [GenBank protein]).
Taxonomy ID: 492670
Lineage: cellular organisms; Bacteria; Bacillati; Bacillota; Bacilli; Caryophanales; Bacillaceae; Bacillus; Bacillus subtilis group; Bacillus amyloliquefaciens group
Glycoside Hydrolases (GH) in 38 proteins; GlycosylTransferases (GT) in 41 proteins; Polysaccharide Lyases (PL) in 3 proteins; Carbohydrate Esterases (CE) in 8 proteins; Auxiliary Activitys (AA) in 1 proteins; Carbohydrate-Binding Modules (CBM) in 18 proteins

GH1 (4): ETZ92_013840 [QEQ05303.1]; ETZ92_016295 (fragment) [QEQ05748.1]; ETZ92_005375 [QEQ03722.1]; ETZ92_001725 (LacG) [QEQ03022.1]
GH3 (1): ETZ92_017005 [QEQ05879.1]
GH4 (3): ETZ92_013765 [QEQ05289.1]; ETZ92_017315 [QEQ05937.1]; ETZ92_009440 [QEQ04492.1]
GH5+CBM3 (1): ETZ92_004745 [QEQ03602.1]
GH11 (1): ETZ92_012755 (XynA) [QEQ05100.1]
GH13 (2): ETZ92_016535 [QEQ05795.1]; ETZ92_017505 (TreC) [QEQ05974.1]
GH13+CBM26 (1): ETZ92_016445 [QEQ05777.1]
GH16 (1): ETZ92_013980 [QEQ05330.1]
GH23 (2): ETZ92_005125 [QEQ03673.1]; ETZ92_001460 [QEQ02973.1]
GH26 (1): ETZ92_013855 [QEQ05306.1]
GH30 (2): ETZ92_004765 [QEQ03606.1]; ETZ92_005370 [QEQ03721.1]
GH32 (3): ETZ92_013520 [QEQ05244.1]; ETZ92_014760 [QEQ05468.1]; ETZ92_011765 [QEQ04909.1]
GH43 (2): ETZ92_014120 [QEQ05350.1]; ETZ92_008750 [QEQ04361.1]
GH43+CBM6 (1): ETZ92_004770 [QEQ03607.1]
GH43+CBM91 (1): ETZ92_004370 [QEQ03532.1]
GH46 (1): ETZ92_010730 [QEQ04716.1]
GH51 (2): ETZ92_008705 [QEQ04353.1]; ETZ92_008600 [QEQ04334.1]
GH53 (1): ETZ92_001695 [QEQ03017.1]
GH68 (1): ETZ92_014755 [QEQ05467.1]
GH73 (2): ETZ92_012320 [QEQ05018.1]; ETZ92_009915 [QEQ04562.1]
GH126 (1): ETZ92_015840 [QEQ05661.1]
GH171 (1): ETZ92_017010 [QEQ05880.1]
GHnc (1): ETZ92_017300 [QEQ05934.1]
GT1 (3): ETZ92_015120 [QEQ05536.1]; ETZ92_001790 [QEQ03034.1]; ETZ92_005280 [QEQ03703.1]
GT2 (15): ETZ92_013460 [QEQ05233.1]; ETZ92_012345 [QEQ05023.1]; ETZ92_017700 [QEQ06013.1]; ETZ92_013490 [QEQ05238.1]; ETZ92_011655 [QEQ04893.1]; ETZ92_011640 [QEQ04890.1]; ETZ92_012300 [QEQ05014.1]; ETZ92_017150 [QEQ05905.1]; ETZ92_017735 [QEQ06020.1]; ETZ92_012220 [QEQ04998.1]; ETZ92_015825 [QEQ05658.1]; ETZ92_011630 [QEQ04888.1]; ETZ92_005495 [QEQ03743.1]; ETZ92_002140 [QEQ03102.1]; ETZ92_002010 [QEQ03076.1]
GT4 (7): ETZ92_014685 [QEQ05453.1]; ETZ92_011650 [QEQ04892.1]; ETZ92_012215 [QEQ04997.1]; ETZ92_011660 [QEQ04894.1]; ETZ92_012240 [QEQ05002.1]; ETZ92_014700 [QEQ05456.1]; ETZ92_006040 (BshA) [QEQ03842.1]
GT8 (1): ETZ92_013705 [QEQ05278.1]
GT26 (1): ETZ92_012310 [QEQ05016.1]
GT28 (2): ETZ92_005740 [QEQ03786.1]; ETZ92_003220 (MurG) [QEQ03308.1]
GT51 (4): ETZ92_013195 [QEQ05184.1]; ETZ92_005970 [QEQ03828.1]; ETZ92_000810 [QEQ02852.1]; ETZ92_010125 [QEQ04601.1]
GT119 (4): ETZ92_013555 [QEQ05251.1]; ETZ92_003215 (SpovE) [QEQ03307.1]; ETZ92_012710 (FtsW) [QEQ05092.1]; ETZ92_003030 [QEQ03271.1]
GT122 (1): ETZ92_011645 [QEQ04891.1]
GTnc (3): ETZ92_017730 [QEQ06019.1]; ETZ92_013430 [QEQ05227.1]; ETZ92_017740 [QEQ06021.1]
PL1 (2): ETZ92_014055 [QEQ05340.1]; ETZ92_017650 [QEQ06003.1]
PL9 (1): ETZ92_012065 [QEQ04967.1]
CE4 (5): ETZ92_017395 (PdaA) [QEQ05952.1]; ETZ92_018785 (PdaB) [QEQ06213.1]; ETZ92_007775 [QEQ04179.1]; ETZ92_000565 [QEQ02805.1]; ETZ92_003955 [QEQ03452.1]
CE7 (1): ETZ92_016380 [QEQ05764.1]
CE9 (1): ETZ92_011960 (NagA) [QEQ04947.1]
CE14 (1): ETZ92_006045 (Bshb1) [QEQ03843.1]
AA10 (1): ETZ92_004465 [QEQ03549.1]
CBM50 (8): ETZ92_019415 [QEQ06327.1]; ETZ92_002575 [QEQ06380.1]; ETZ92_019480 [QEQ06340.1]; ETZ92_008255 (SafA) [QEQ04270.1]; ETZ92_001880 [QEQ03052.1]; ETZ92_008395 [QEQ04297.1]; ETZ92_001970 [QEQ03068.1]; ETZ92_006310 [QEQ03895.1]
CBM50+CBM50 (2): ETZ92_000460 [QEQ02784.1]; ETZ92_005155 [QEQ03679.1]
CBM50+CBM50+CBM50+CBM50 (1): ETZ92_005275 [QEQ03702.1]
CBM50+CBM50+CBM50+CBM50+CBM50 (1): ETZ92_000435 [QEQ02779.1]
CBM50+CBM50+GH18 (2): ETZ92_019585 [QEQ06355.1]; ETZ92_002190 [QEQ03112.1]